Organism: Ancylobacter pratisalsi DSM 102029, genome GCF_010669125.1 (Alphaproteobacteria); 11 of 18 orthologous groups of one pathway present.

- GlpA, Glycerol-3-phosphate dehydrogenase (COG0578; EC 1.1.5.3): G3A50_RS10760 (WP_163075285.1, 517 aa)
  a quinone + sn-glycerol 3-phosphate = dihydroxyacetone phosphate + a quinol
- GpsA, Glycerol-3-phosphate dehydrogenase (COG0240; EC 1.1.1.94): G3A50_RS05735 (WP_163074362.1, 329 aa), G3A50_RS05960 (WP_163074400.1, 368 aa)
  (1) sn-glycerol 3-phosphate + NAD(+) = dihydroxyacetone phosphate + NADH + H(+). (2) sn-glycerol 3-phosphate + NADP(+) = dihydroxyacetone phosphate + NADPH + H(+)
- DAK1, Dihydroxyacetone kinase (COG2376; EC 2.7.1.29;EC 2.7.1.121): G3A50_RS00005 (WP_163073209.1, 204 aa), G3A50_RS00030 (WP_163073214.1, 333 aa), G3A50_RS21505 (WP_163077136.1, 544 aa)
  dihydroxyacetone + ATP = dihydroxyacetone phosphate + ADP + H(+); dihydroxyacetone + phosphoenolpyruvate = dihydroxyacetone phosphate + pyruvate
- GldA, Glycerol dehydrogenase (COG0371; EC 1.1.1.6): G3A50_RS04905 (WP_163074216.1, 354 aa)
  glycerol + NAD(+) = dihydroxyacetone + NADH + H(+)
- LldD, Isopentenyl-diphosphate delta-isomerase (COG1304; EC 5.3.3.2): G3A50_RS03145 (WP_163073902.1, 365 aa), G3A50_RS07290 (WP_163074625.1, 427 aa), G3A50_RS10755 (WP_163075284.1, 381 aa), G3A50_RS16235 (WP_163076228.1, 379 aa)
  isopentenyl diphosphate = dimethylallyl diphosphate
- IspA, Geranylgeranyl pyrophosphate synthase (COG0142; EC 2.5.1.10): G3A50_RS05490 (WP_163074317.1, 306 aa), G3A50_RS09575 (WP_163075026.1, 340 aa)
  isopentenyl diphosphate + (2E)-geranyl diphosphate = (2E,6E)-farnesyl diphosphate + diphosphate
- IspD, 2-C-methyl-D-erythritol 4-phosphate cytidylyltransferase (COG1211; EC 2.7.7.60): G3A50_RS19890 (WP_163076857.1, 388 aa)
  2-C-methyl-D-erythritol 4-phosphate + CTP + H(+) = 4-CDP-2-C-methyl-D-erythritol + diphosphate
- IspE, 4-diphosphocytidyl-2-C-methyl-D-erythritol 2-phosphate synthase (COG1947; EC 2.7.1.148): G3A50_RS09585 (WP_163075028.1, 302 aa)
  4-CDP-2-C-methyl-D-erythritol + ATP = 4-CDP-2-C-methyl-D-erythritol 2-phosphate + ADP + H(+)
- IspF, 2-C-methyl-D-erythritol 2,4-cyclodiphosphate synthase (COG0245; EC 4.6.1.12): G3A50_RS19890 (WP_163076857.1, 388 aa)
  4-CDP-2-C-methyl-D-erythritol 2-phosphate = 2-C-methyl-D-erythritol 2,4-cyclic diphosphate + CMP
- IspG, 4-hydroxy-3-methylbut-2-enyl diphosphate synthase IspG/GcpE (COG0821; EC 1.17.7.1;EC 1.17.7.3): G3A50_RS05805 (WP_210255278.1, 428 aa)
  (2E)-4-hydroxy-3-methylbut-2-enyl diphosphate + 2 oxidized [2Fe-2S]-[ferredoxin] + H2O = 2-C-methyl-D-erythritol 2,4-cyclic diphosphate + 2 reduced [2Fe-2S]-[ferredoxin] + H(+); (2E)-4-hydroxy-3-methylbut-2-enyl diphosphate + oxidized [flavodoxin] + H2O + 2 H(+) = 2-C-methyl-D-erythritol 2,4-cyclic diphosphate + reduced [flavodoxin]
- IspH, 4-Hydroxy-3-methylbut-2-enyl diphosphate reductase IspH (COG0761; EC 1.17.7.4): G3A50_RS06555 (WP_163074503.1, 323 aa)
  (1) isopentenyl diphosphate + 2 oxidized [2Fe-2S]-[ferredoxin] + H2O = (2E)-4-hydroxy-3-methylbut-2-enyl diphosphate + 2 reduced [2Fe-2S]-[ferredoxin] + 2 H(+). (2) dimethylallyl diphosphate + 2 oxidized [2Fe-2S]-[ferredoxin] + H2O = (2E)-4-hydroxy-3-methylbut-2-enyl diphosphate + 2 reduced [2Fe-2S]-[ferredoxin] + 2 H(+)
Not found in this genome: PksG (COG3425), HMG1 (COG1257), ERG12 (COG1577), ERG8 (COG3890), MVD1 (COG3407), Idi (COG1443), Dxr (COG0743)

Pathway or system: Isoprenoid biosynthesis.
